Transferases: transferring alkyl or aryl groups, other than methyl groups (EC 2.5) in the metabolic network seed_Seed206672_1 of Bifidobacterium longum (strain NCC 2705)

- Phosphoenolpyruvate:3-phosphoshikimate 5-O-(1-carboxyvinyl)-transferase (rxn02476): 3-phosphoshikimate + phosphoenolpyruvate <=> 5-O-(1-carboxyvinyl)-3-phosphoshikimate + phosphate [cytoplasm]. Genes: peg.911. EC 2.5.1.19
- O4-succinyl-L-homoserine:hydrogen sulfide S-(3-amino-3-carboxypropyl)transferase (rxn05957): L-homocysteine + succinate <=> hydrogen sulfide + O-succinyl-L-homoserine [cytoplasm]. Genes: peg.876. EC 2.5.1.48
- O-Succinyl-L-homoserine succinate-lyase (deaminating; 2-oxobutanoate-forming) (rxn00740): O-succinyl-L-homoserine + H2O => 2-oxobutanoate + H(+) + succinate + NH4(+) [cytoplasm]. Genes: peg.1091. EC 2.5.1.48
- R06858 (rxn04673): 1,4-dihydroxy-2-naphthoate + phytyl diphosphate => diphosphate + CO2 + demethylphylloquinone [cytoplasm]. Genes: peg.1572. EC 2.5.1.-
- O-Acetyl-L-homoserine succinate-lyase (adding cysteine) (rxn02302): D-cystathionine + H(+) + acetate <=> O-acetyl-L-homoserine + L-cysteine [cytoplasm]. Genes: peg.1091. EC 2.5.1.48
- 2-amino-4-hydroxy-6-hydroxymethyl-7,8-dihydropteridine:4-aminobenzoate 2-amino-4-hydroxydihydropteridine-6-methenyltransferase (rxn02200): 4-aminobenzoate + 6-hydroxymethyl-7,8-dihydropterin <=> 7,8-dihydropteroate + H2O [cytoplasm]. Genes: peg.1602. EC 2.5.1.15
- R02508 (rxn01816): D-cystathionine + H(+) + succinate <=> L-cysteine + O-succinyl-L-homoserine [cytoplasm]. Genes: peg.1091. EC 2.5.1.48
- 2-amino-4-hydroxy-6-hydroxymethyl-7,8-dihydropteridine-diphosphate:4-aminobenzoate 2-amino-4-hydroxydihydropteridine-6-methenyltransferase (rxn02201): 4-aminobenzoate + (7,8-dihydropterin-6-yl)methyl diphosphate => diphosphate + 7,8-dihydropteroate [cytoplasm]. Genes: peg.1602. EC 2.5.1.15
- O-acetyl-L-homoserine:hydrogen sulfide S-(3-amino-3-carboxypropyl)transferase (rxn00952): hydrogen sulfide + O-acetyl-L-homoserine => L-homocysteine + acetate [cytoplasm]. Genes: peg.81 and peg.876. EC 2.5.1.49
- 2-methyl-4-amino-5-hydroxymethylpyrimidine-diphosphate:4-methyl-5-(2-phosphoethyl)-thiazole 2-methyl-4-aminopyridine-5-methenyltransferase (rxn02305): 4-amino-2-methyl-5-(diphosphooxymethyl)pyrimidine + H(+) + 4-methyl-5-(2-phosphooxyethyl)-thiazole <=> diphosphate + thiamine phosphate [cytoplasm]. Genes: peg.112. EC 2.5.1.3
- (2E,6E)-farnesyl-diphosphate:isopentenyl-diphosphate cistransferase (adding 8 isopentenyl units) (rxn04308): (2Z,6E,10E)-geranylgeranyl diphosphate + 7 isopentenyl diphosphate => 7 diphosphate + di-trans,octa-cis-undecaprenyl diphosphate [cytoplasm]. Genes: peg.99. EC 2.5.1.31
- glycerone phosphate:iminosuccinate alkyltransferase (cyclizing) (rxn02988): Iminoaspartate + dihydroxyacetone phosphate => H(+) + quinolinate + phosphate + 2 H2O [cytoplasm]. Genes: peg.1306. EC 2.5.1.72
- Phosphoenolpyruvate:UDP-N-acetyl-D-glucosamine 1-carboxyvinyl-transferase (rxn00461): UDP-N-acetyl-alpha-D-glucosamine + phosphoenolpyruvate <=> UDP-N-acetyl-3-O-(1-carboxyvinyl)-alpha-D-glucosamine + phosphate [cytoplasm]. Genes: peg.1199. EC 2.5.1.7
- trans,trans-Farnesyl-diphosphate:isopentenyl-diphosphate farnesyltranstransferase (rxn01486): (2E,6E)-farnesyl diphosphate + isopentenyl diphosphate => diphosphate + (2E,6E,10E)-geranylgeranyl diphosphate [cytoplasm]. Genes: peg.1354. EC 2.5.1.29
- ATP:L-methionine S-adenosyltransferase (rxn00126): ATP + L-methionine + H2O => diphosphate + S-adenosyl-L-methionine + phosphate [cytoplasm]. Genes: peg.1700. EC 2.5.1.6
- Geranyl-diphosphate:isopentenyl-diphosphate geranyltrans-transferase (rxn01466): (2E)-geranyl diphosphate + isopentenyl diphosphate => diphosphate + (2E,6E)-farnesyl diphosphate [cytoplasm]. Genes: peg.1354. EC 2.5.1.10
- Farnesyl diphosphate:Isopentenyl diphosphate farnesyl cistransferase (rxn03843): (2E,6E)-farnesyl diphosphate + isopentenyl diphosphate => (2Z,6E,10E)-geranylgeranyl diphosphate + diphosphate [cytoplasm]. Genes: peg.99. EC 2.5.1, 2.5.1.-
- 1,4-dihydroxy-2-naphthoate octaprenyltransferase (rxn08333): all-trans-octaprenyl diphosphate + H(+) + 1,4-dihydroxy-2-naphthoate => diphosphate + CO2 + 2-demethylmenaquinol-8 [cytoplasm]. Genes: peg.1572. EC 2.5.1.74
- Phosphoenolpyruvate:D-erythrose-4-phosphate C-(1-carboxyvinyl)transferase (phosphate hydrolysing, 2-carboxy-2-oxoethyl-forming) (rxn01332): D-erythrose 4-phosphate + phosphoenolpyruvate + H2O => 7-phospho-2-dehydro-3-deoxy-D-arabino-heptonate + phosphate [cytoplasm]. Genes: peg.366 or (peg.292 and peg.293). EC 2.5.1.54
- GPPSYN-RXN (rxn01213): dimethylallyl diphosphate + isopentenyl diphosphate => (2E)-geranyl diphosphate + diphosphate [cytoplasm]. Genes: peg.1354. EC 2.5.1.10, 2.5.1.1, 2.5.1.29
